# Pathogenic Escherichia coli infection - Ictidomys tridecemlineatus (thirteen-lined ground squirrel)
KEGG pathway iti05130
Organism: Ictidomys tridecemlineatus (thirteen-lined ground squirrel) (Eukaryotes > Animals > Mammals > Rodents)
Derived from the reference map by orthology, which does not show that the pathway is active here.
Class: Human Diseases > Infectious disease: bacterial

Interactions and regulation (reference wiring, genes placed by orthology)
  Src activates Fcgr2a by phosphorylation.
  Fcgr2a indirectly activates Rac1.
  Rac1 activates the complex of Wasf1 group (Wasf1, Wasf2, Wasf3, 101969508 [WASF1]) + Abi1 + Nckap1l/Nckap1 + Cyfip1/Cyfip2 + Brk1.
  Cyth4 group (Cyth4, Cyth2, Cyth3, Cyth1) activates Arf6.
  Arf6 activates Arf1/101960968 [ARF1_2].
  Arf1/101960968 [ARF1_2] activates the complex of Wasf1 group + Abi1 + Nckap1l/Nckap1 + Cyfip1/Cyfip2 + Brk1.
  Arhgef1 activates Rhoa/101959358 [RHOA]/101971159 [RHOA] and Cdc42/101966144 [CDC42].
  Cdc42/101966144 [CDC42] indirectly activates Actb/Actg1/101954496 [ACTB_G1].
  Rhoa/101959358 [RHOA]/101971159 [RHOA] indirectly activates Actb/Actg1/101954496 [ACTB_G1].
  Wasf1 group activates Actr2 group (Actr2, Actr3, Actr3b, Arpc5, Arpc5l, Ttll3, Arpc3, Arpc1a, Arpc1b, Arpc2).
  Actr2 group activates Actb/Actg1/101954496 [ACTB_G1].
  Myo1c group (Myo1c, Myo1h, Myo1g, Myo1f, Myo1a, Myo1e, Myo1d, Myo1b, Myo5c, Myo5a, Myo5b, Myo6, Myo10, Myh11, Myh10, Myh14, Myh9) binds Actb/Actg1/101954496 [ACTB_G1].
  Rac1 activates Wasf2.
  Wasf2 activates Actr2 group.
  F2 activates Lpar1 group (Lpar1, Lpar2, Lpar4, Lpar5, F2r).
  Lpar1 group activates Gna12/Gna13.
  Gna12/Gna13 activates Arhgef1/Arhgef11/Arhgef12.
  Arhgef1/Arhgef11/Arhgef12 activates Rhoa/101959358 [RHOA]/101971159 [RHOA].
  Rhoa/101959358 [RHOA]/101971159 [RHOA] activates Rock1/Rock2.
  1-Acyl-sn-glycerol 3-phosphate activates Lpar1 group.
  Nherf1 activates Ezr.
  Ezr indirectly activates Rhoa/101959358 [RHOA]/101971159 [RHOA].
  Tuba8 group (Tuba8, Tuba4a, Tuba1c, Tubal3, 101968254 [TUBA], 101970177 [TUBA], 101972766 [TUBA], 101973055 [TUBA], 101975061 [TUBA], 120887441 [TUBA]) inhibits Arhgef2.
  Arhgef2 activates Rhoa/101959358 [RHOA]/101971159 [RHOA].
  Cdc42/101966144 [CDC42] activates Wasl.
  Wasl activates Actr2 group.
  Tubb4b/101962295 [TUBB] inhibits Arhgef2.
  Il1b activates Il1r1.
  Il1r1 activates the complex of Myd88 + Tirap.
  Ptpn6/Ptpn11 inhibits Traf6.
  Traf6 activates the complex of Tab1/Tab2/Tab3 + Map3k7.
  The complex of Tab1/Tab2/Tab3 + Map3k7 activates the complex of Ikbkb + Chuk + Ikbkg by phosphorylation.
  The complex of Tab1/Tab2/Tab3 + Map3k7 indirectly activates Mapk3/Mapk1, Mapk8/Mapk10/Mapk9 and Mapk11 group (Mapk11, Mapk12, Mapk13, Mapk14).
  The complex of Ikbkb + Chuk + Ikbkg phosphorylates Nfkbia/Nfkbib.
  Nfkbia/Nfkbib dissociates from the complex of Rela + Nfkb1.
  The complex of Rela + Nfkb1 induces expression of Tnf, Il1b, Il6 and Cxcl8/120892254 [IL8].
  Mapk8/Mapk10/Mapk9 activates Fos/Jun by phosphorylation.
  Fos/Jun induces expression of Tnf, Il1b, Il6 and Cxcl8/120892254 [IL8].
  Mapk3/Mapk1 activates Fos/Jun by phosphorylation.
  Mapk11 group activates Fos/Jun by phosphorylation.
  Nck1/Nck2 activates Wipf1/Wipf2/Wipf3.
  Wipf1/Wipf2/Wipf3 activates Wasl.
  Lipopolysaccharide activates Tlr4.
  Tlr4 activates the complex of Myd88 + Tirap.
  Tlr5 activates Myd88.
  Myd88 activates Irak1/Irak4.
  Irak1/Irak4 activates Traf6.
  Rps3 activates Rela.
  Tnf activates Tnfrsf1a.
  Tnfrsf1a activates Tradd and the complex of Fadd + Tradd.
  Tradd activates Traf2.
  Traf2 activates Ripk1.
  Ripk1 activates the complex of Tab1/Tab2/Tab3 + Map3k7.
  The complex of Fadd + Tradd activates Casp8.
  Casp8 activates Casp3/101967214 [CASP3] and Casp7.
  Gapdh/101965577 [GAPDH] activates Traf2.
  Tnfsf10 activates 101959922 [TNFRSF10A_B].
  101959922 [TNFRSF10A_B] activates Fadd.
  Fadd activates Casp8.
  Faslg activates Fas.
  Fas activates Fadd.
  Tmbim6 inhibits Bak1 and Bax.
  Bax indirectly activates 101955750 [CYC] group (101955750 [CYC], 101956388 [CYC], 101957481 [CYC], 101972402 [CYC], 101973277 [CYC], 101974249 [CYC], 101976326 [CYC], 101978532 [CYC], 106144614 [CYC]).
  101955750 [CYC] group activates Casp9.
  Casp9 activates Casp3/101967214 [CASP3] and Casp7.
  Bak1 indirectly activates 101955750 [CYC] group.
  Abcf2 indirectly inhibits Casp9.
  Nlrp3 activates the complex of Pycard + Casp1.
  Lipopolysaccharide activates 101964473 [CASP4].
  101964473 [CASP4] activates Casp1.
  Casp1 activates Il18 and Il1b.

Genes
  Gapdh (101963002): glyceraldehyde-3-phosphate dehydrogenase [K00134; EC 1.2.1.12]
  101965577: glyceraldehyde 3-phosphate dehydrogenase (phosphorylating) [K00134; EC 1.2.1.12]
  F2 (101955008): coagulation factor II (thrombin) [K01313; EC 3.4.21.5]
  Casp1 (101954543): caspase 1 [K01370; EC 3.4.22.36]
  Bax (101976941): apoptosis regulator BAX isoform X1 [K02159]
  101967214: caspase 3 [K02187; EC 3.4.22.56]
  Casp3 (101975129): caspase-3 isoform X1 [K02187; EC 3.4.22.56]
  Fadd (101961740): FAS-associated death domain protein [K02373]
  Nfkb1 (101972573): nuclear factor NF-kappa-B p105 subunit isoform X2 [K02580]
  Nfkbib (101978426): NF-kappa-B inhibitor beta [K02581]
  Ripk1 (101963708): receptor-interacting serine/threonine-protein kinase 1 isoform X1 [K02861; EC 2.7.11.1]
  Rps3 (101956650): small subunit ribosomal protein S3e [K02985]
  Tnf (101964913): tumor necrosis factor [K03156]
  Tnfrsf1a (101965886): tumor necrosis factor receptor superfamily member 1A isoform X3 [K03158]
  Tradd (101976396): tumor necrosis factor receptor type 1-associated DEATH domain protein [K03171]
  Traf2 (101958428): TNF receptor-associated factor 2 isoform X6 [K03173; EC 2.3.2.27]
  Traf6 (101956666): TNF receptor-associated factor 6 [K03175; EC 2.3.2.27]
  F2r (101957631): proteinase-activated receptor 1 [K03914]
  Lpar4 (101962866): lysophosphatidic acid receptor 4 [K04275]
  Lpar1 (101969487): lysophosphatidic acid receptor 1 isoform X1 [K04289]
  Lpar2 (101974403): lysophosphatidic acid receptor 2 [K04291]
  Gna12 (101967153): guanine nucleotide-binding protein subunit alpha-12 [K04346]
  Mapk3 (101957333): mitogen-activated protein kinase 3 [K04371; EC 2.7.11.24]
  Mapk1 (101970679): mitogen-activated protein kinase 1 [K04371; EC 2.7.11.24]
  Fos (101959407): proto-oncogene c-Fos [K04379]
  Il1r1 (101961871): interleukin-1 receptor type 1 [K04386]
  Faslg (101965108): tumor necrosis factor ligand superfamily member 6 [K04389]
  Fas (101960630): tumor necrosis factor receptor superfamily member 6 [K04390]
  Rac1 (101963776): ras-related C3 botulinum toxin substrate 1 [K04392]
  Cdc42 (101959100): cell division control protein 42 homolog isoform X2 [K04393]
  101966144: cell division control protein 42 [K04393]
  101964473: caspase 4 [K04394; EC 3.4.22.57, 3.4.22.64]
  Casp7 (101967641): caspase 7 [K04397; EC 3.4.22.60]
  Casp8 (101958442): caspase-8 isoform X1 [K04398; EC 3.4.22.61]
  Casp9 (101968688): caspase-9 [K04399; EC 3.4.22.62]
  Tab1 (101962653): TGF-beta-activated kinase 1 and MAP3K7-binding protein 1 isoform X3 [K04403]
  Tab2 (101969559): TGF-beta-activated kinase 1 and MAP3K7-binding protein 2 isoform X1 [K04404]
  Pak1 (101965040): serine/threonine-protein kinase PAK 1 isoform X1 [K04409; EC 2.7.11.1]
  101967809: LOW QUALITY PROTEIN: serine/threonine-protein kinase PAK 2-like [K04410; EC 2.7.11.1]
  Pak2 (101974157): serine/threonine-protein kinase PAK 2 [K04410; EC 2.7.11.1]
  Map3k7 (101958947): mitogen-activated protein kinase kinase kinase 7 isoform X1 [K04427; EC 2.7.11.25]
  Mapk8 (101963371): mitogen-activated protein kinase 8 isoform X2 [K04440; EC 2.7.11.24]
  Mapk10 (101976523): mitogen-activated protein kinase 10 isoform X1 [K04440; EC 2.7.11.24]
  Mapk9 (101978549): mitogen-activated protein kinase 9 isoform X2 [K04440; EC 2.7.11.24]
  Mapk11 (101963453): mitogen-activated protein kinase 11 [K04441; EC 2.7.11.24]
  Mapk12 (101963744): mitogen-activated protein kinase 12 isoform X1 [K04441; EC 2.7.11.24]
  Mapk13 (101965101): mitogen-activated protein kinase 13 isoform X2 [K04441; EC 2.7.11.24]
  Mapk14 (101965394): mitogen-activated protein kinase 14 isoform X1 [K04441; EC 2.7.11.24]
  Jun (101954731): transcription factor AP-1 [K04448]
  Chuk (101955124): inhibitor of nuclear factor kappa-B kinase subunit alpha [K04467; EC 2.7.11.10]
  101959358: Ras homolog gene family, member A [K04513]
  Rhoa (101966426): transforming protein RhoA [K04513]
  101971159: Ras homolog gene family, member A [K04513]
  Rock1 (101960012): rho-associated protein kinase 1 isoform X1 [K04514; EC 2.7.11.39]
  Il1b (101963670): interleukin-1 beta [K04519]
  Gna13 (101958679): guanine nucleotide-binding protein subunit alpha-13 [K04639]
  Tnfsf10 (101957838): tumor necrosis factor ligand superfamily member 10 isoform X1 [K04721]
  101959922: tumor necrosis factor receptor superfamily member 10A/B [K04722]
  Myd88 (101973295): myeloid differentiation primary response protein MyD88 [K04729]
  Irak1 (101972544): interleukin-1 receptor-associated kinase 1 isoform X1 [K04730; EC 2.7.11.1]
  Irak4 (101972002): interleukin-1 receptor-associated kinase 4 [K04733; EC 2.7.11.1]
  Nfkbia (101966799): NF-kappa-B inhibitor alpha [K04734]
  Rela (101955316): transcription factor p65 [K04735]
  Tirap (101967682): toll-interleukin 1 receptor (TIR) domain-containing adaptor protein [K05403]
  Il6 (101955981): LOW QUALITY PROTEIN: interleukin-6 [K05405]
  Il18 (101961568): interleukin-18 [K05482]
  Baiap2 (101956680): BAI1-associated protein 2 [K05627]
  101954496: actin beta/gamma 1 [K05692]
  Actb (101958638): actin, cytoplasmic 1 [K05692]
  Actg1 (101958696): actin, cytoplasmic 2 [K05692]
  Ptpn6 (101977333): tyrosine-protein phosphatase non-receptor type 6 isoform X1 [K05697; EC 3.1.3.48]
  Tjp1 (101978455): tight junction protein ZO-1 isoform X1 [K05701]
  Fyn (101965086): tyrosine-protein kinase Fyn isoform X1 [K05703; EC 2.7.10.2]
  Src (101962014): proto-oncogene tyrosine-protein kinase Src isoform X3 [K05704; EC 2.7.10.2]
  Itgb1 (101967780): integrin beta-1 isoform X1 [K05719]
  Pak3 (101955964): serine/threonine-protein kinase PAK 3 isoform X1 [K05733; EC 2.7.11.1]
  Wasf2 (101962055): WAS protein family, member 2 [K05748]
  Cyfip1 (101967519): cytoplasmic FMR1 interacting protein [K05749]
  Cyfip2 (101977181): cytoplasmic FMR1 interacting protein [K05749]
  Nckap1l (101967949): NCK-associated protein 1 [K05750]
  Nckap1 (101976725): NCK-associated protein 1 [K05750]
  Brk1 (101956876): chromosome 3 open reading frame 10 [K05752]
  Wasf1 (101962593): WAS protein family, member 1 [K05753]
  101969508: WAS protein family, member 1 [K05753]
  Arpc5 (101965603): actin-related protein 2/3 complex subunit 5 [K05754]
  Arpc5l (101973320): actin-related protein 2/3 complex subunit 5-like protein isoform X1 [K05754]
  Ttll3 (101960992): actin related protein 2/3 complex, subunit 4 [K05755]
  Arpc3 (101972990): actin-related protein 2/3 complex subunit 3 [K05756]
  Arpc1a (101957784): actin-related protein 2/3 complex subunit 1A [K05757]
  Arpc1b (101958360): actin-related protein 2/3 complex subunit 1B isoform X1 [K05757]
  Arpc2 (101957062): actin-related protein 2/3 complex subunit 2 [K05758]
  Wasf3 (101961130): WAS protein family, member 3 [K06083]
  Cldn20 (101955760): claudin-20 [K06087]
  Cldn12 (101956976): claudin-12 [K06087]
  Cldn6 (101957477): claudin-6 [K06087]
  Cldn9 (101957769): claudin-9 [K06087]
  Cldn25 (101958222): putative claudin-25 [K06087]
  Cldn5 (101958598): claudin-5 [K06087]
  Cldn15 (101960106): claudin-15 [K06087]
  Cldn11 (101962500): claudin-11 [K06087]
  Cldn2 (101964941): claudin-2 [K06087]
  Cldn1 (101965258): claudin-1 [K06087]
  Cldn16 (101966541): claudin-16 [K06087]
  Cldn18 (101967289): claudin-18 isoform X2 [K06087]
  Cldn8 (101968902): claudin-8 [K06087]
  Cldn17 (101969192): claudin-17 [K06087]
  Cldn3 (101970067): claudin-3 [K06087]
  Cldn4 (101970359): claudin-4 [K06087]
  Cldn7 (101970380): claudin-7 [K06087]
  Cldn34 (101973749): claudin-34 [K06087]
  Cldn19 (101973868): claudin-19 isoform X2 [K06087]
  Cldn10 (101977406): claudin-10 isoform X1 [K06087]
  Cldn14 (101977729): claudin-14 [K06087]
  Cldn24 (101977927): claudin [K06087]
  101978211: claudin [K06087]
  Cldn23 (101978600): claudin-23 [K06087]
  120890347: claudin [K06087]
  Ocln (101957494): occludin [K06088]
  Hcls1 (101957248): hematopoietic lineage cell-specific protein [K06106]
  Cttn (101960990): src substrate cortactin isoform X1 [K06106]
  Abcf2 (101956755): ATP-binding cassette, subfamily F, member 2 [K06185]
  Fcgr2a (101954523): low affinity immunoglobulin gamma Fc receptor II-a [K06472]
  Abl1 (101956926): tyrosine-protein kinase ABL1 [K06619; EC 2.7.10.2]
  Ikbkb (101957398): inhibitor of nuclear factor kappa-B kinase subunit beta isoform X1 [K07209; EC 2.7.11.10]
  Ikbkg (101955264): NF-kappa-B essential modulator isoform X5 [K07210]
  Ptpn11 (101966065): tyrosine-protein phosphatase non-receptor type 11 [K07293; EC 3.1.3.48]
  Nck1 (101976909): cytoplasmic protein NCK1 isoform X1 [K07365]
  Tuba8 (101958916): tubulin alpha-8 chain isoform X1 [K07374]
  101968254: tubulin alpha [K07374]
  Tuba4a (101969889): tubulin alpha-4A chain [K07374]
  101970177: tubulin alpha [K07374]
  101972766: tubulin alpha [K07374]
  101973055: tubulin alpha [K07374]
  Tuba1c (101973343): tubulin alpha [K07374]
  101975061: tubulin alpha [K07374]
  Tubal3 (101978071): tubulin alpha chain-like 3 [K07374]
  120887441: tubulin alpha [K07374]
  101962295: tubulin beta-2B chain [K07375]
  Tubb4b (101973284): tubulin beta-4B chain [K07375]
  Arhgef12 (101974289): Rho guanine nucleotide exchange factor 12 [K07532]
  Rab1a (101954898): Ras-related protein Rab-1A [K07874]
  Arf1 (101959591): ADP-ribosylation factor 1 [K07937]
  101960968: ADP-ribosylation factor 1/2 [K07937]
  Arf6 (101974572): ADP-ribosylation factor 6 [K07941]
  Ezr (101961973): ezrin [K08007]
  Lpar5 (101972525): lysophosphatidic acid receptor 5 [K08390]
  101955750: cytochrome c [K08738]
  101956388: cytochrome c [K08738]
  101957481: cytochrome c [K08738]
  101972402: cytochrome c [K08738]
  101973277: cytochrome c [K08738]
  101974249: cytochrome c [K08738]
  101976326: cytochrome c [K08738]
  101978532: cytochrome c [K08738]
  106144614: cytochrome c [K08738]
  Cxcl8 (101964975): interleukin 8 [K10030]
  120892254: interleukin 8 [K10030]
  Tlr4 (101955169): toll-like receptor 4 isoform X1 [K10160]
  Tlr5 (101955878): toll-like receptor 5 [K10168]
  Myh11 (101963227): myosin-11 isoform X1 [K10352]
  Myh10 (101968553): myosin-10 isoform X6 [K10352]
  Myh14 (101976882): myosin-14 [K10352]
  Myh9 (101978565): myosin-9 isoform X3 [K10352]
  Myo1c (101956177): myosin I [K10356]
  Myo1h (101959297): myosin I [K10356]
  Myo1g (101962727): myosin I [K10356]
  Myo1f (101964307): myosin I [K10356]
  Myo1a (101966463): myosin I [K10356]
  Myo1e (101973188): myosin I [K10356]
  Myo1d (101974559): myosin I [K10356]
  Myo1b (101976621): myosin I [K10356]
  Myo5c (101960044): myosin V [K10357]
  Myo5a (101964057): myosin V [K10357]
  Myo5b (101975204): myosin V [K10357]
  Myo6 (101968201): myosin VI [K10358]
  Arhgef1 (101958437): Rho guanine nucleotide exchange factor 1 [K12330]
  Arhgef11 (101962411): Rho guanine nucleotide exchange factor 11 [K12331]
  Myo10 (101971678): myosin X [K12559]
  Arhgef2 (101978125): rho guanine nucleotide exchange factor 2 [K12791]
  Tab3 (101958401): TGF-beta-activated kinase 1 and MAP3K7-binding protein 3 isoform X1 [K12793]
  Pycard (101964101): apoptosis-associated speck-like protein containing a CARD [K12799]
  Nlrp3 (101961215): NACHT, LRR and PYD domains-containing protein 3 [K12800]
  Naip (101966536): baculoviral IAP repeat-containing protein 1 [K12807]
  Nherf1 (101975523): Na(+)/H(+) exchange regulatory cofactor NHE-RF1 [K13365]
  Sec24d (101957793): protein transport protein SEC24 [K14007]
  Sec24a (101964136): protein transport protein SEC24 [K14007]
  Sec24c (101968429): protein transport protein SEC24 [K14007]
  Sec24b (101972015): protein transport protein SEC24 [K14007]
  Bak1 (101975830): bcl-2 homologous antagonist/killer isoform X2 [K14021]
  Actr2 (101955365): actin-related protein 2 isoform X2 [K17260]
  Rock2 (101972773): rho-associated protein kinase 2 isoform X2 [K17388; EC 2.7.11.39]
  Cyth4 (101968891): cytohesin-4 [K18441]
  Cyth2 (101971440): cytohesin-2 isoform X2 [K18441]
  Cyth3 (101977512): cytohesin-3 [K18441]
  Cyth1 (101978518): cytohesin-1 isoform X2 [K18441]
  Actr3 (101957941): actin-related protein 3 [K18584]
  Actr3b (101960007): actin-related protein 3B [K18584]
  Wipf1 (101959045): WAS/WASL-interacting protein family member 1 [K19475]
  Wipf2 (101973706): WAS/WASL-interacting protein family member 2 [K19475]
  Wipf3 (101974253): WAS/WASL-interacting protein family member 3 [K19475]
  Nck2 (101977794): cytoplasmic protein NCK2 [K19862]
  Baiap2l1 (101956519): BAI1-associated protein 2-like protein 1 [K20127]
  Tmed10 (101959128): p24 family protein delta-1 [K20352]
  Tmbim6 (101977274): Bax inhibitor 1 [K21889]
  Wasl (101971056): neural Wiskott-Aldrich syndrome protein isoform X1 [K23612]
  Abi1 (101961409): abl interactor 1 [K23649]
